MapMan bin: 18 > 4 > 1 > 18 > 2
Species: Solanum tuberosum
Database: MapMan bin assignment (Mercator4 v7, UniTato)
Identifier: 18.4.1.18.2
Parent bin: 18 > 4 > 1 > 18

Genes assigned to this bin (2):
- Soltu.DM.01G038310
- Soltu.DM.07G020980
